CMP-3-deoxy-D-manno-octulosonate biosynthesis in Odoribacter splanchnicus DSM 20712

Class: Nucleotide-sugar biosynthesis. Proteins placed by automatic annotation (unreviewed entries).

Sub-pathway: CMP-3-deoxy-D-manno-octulosonate from 3-deoxy-D-manno-octulosonate and CTP
Step 1 of 1: 3-deoxy-manno-octulosonate cytidylyltransferase (EC 2.7.7.38). Genes: kdsB (Odosp_2513, F9ZCI4)
  3-deoxy-alpha-D-manno-oct-2-ulosonate + CTP = CMP-3-deoxy-beta-D-manno-octulosonate + diphosphate [RHEA:23448]
